Organism: Kroppenstedtia pulmonis. Proteins placed by automatic annotation (unreviewed entries).

Sub-pathway: (R)-pantoate from 3-methyl-2-oxobutanoate
Step 1 of 2: 3-methyl-2-oxobutanoate hydroxymethyltransferase (EC 2.1.2.11). Genes: panB (GXN76_07695, A0A7D4BPW2)
  (6R)-5,10-methylene-5,6,7,8-tetrahydrofolate + 3-methyl-2-oxobutanoate + H2O = 2-dehydropantoate + (6S)-5,6,7,8-tetrahydrofolate [RHEA:11824]
Step 2 of 2: 2-dehydropantoate 2-reductase (EC 1.1.1.169). Genes: GXN76_10040 (A0A7D3Y0V4)
  (R)-pantoate + NADP(+) = 2-dehydropantoate + NADPH + H(+) [RHEA:16233]

Sub-pathway: beta-alanine from L-aspartate
Step 1 of 1: aspartate 1-decarboxylase (EC 4.1.1.11). Genes: panD (GXN76_07705, A0A7D4BVW3)
  L-aspartate + H(+) = beta-alanine + CO2 [RHEA:19497]

Sub-pathway: (R)-pantothenate from (R)-pantoate and beta-alanine
Step 1 of 1: pantoate--beta-alanine ligase (AMP-forming) (EC 6.3.2.1). Genes: panC (GXN76_07700, A0A7D4BFI3)
  (R)-pantoate + beta-alanine + ATP = (R)-pantothenate + AMP + diphosphate + H(+) [RHEA:10912]

Pathway: (R)-pantothenate biosynthesis (cofactor biosynthesis) in Kroppenstedtia pulmonis.
